PNRC1: predicted functional interactions
Reactome functional interaction network. Organism: Homo sapiens.

- PNRC1 has a predicted functional interaction (classifier score) with DCP1A (0.88).